Organism: Prevotella intermedia. Proteins placed by automatic annotation (unreviewed entries).

Sub-pathway: AMP from ADP
Step 1 of 1: adenylate kinase (EC 2.7.4.3). Genes: adk (D2S45_02170, A0A3R8G845)
  AMP + ATP = 2 ADP [RHEA:12973]

Sub-pathway: AMP from adenine
Step 1 of 1: adenine phosphoribosyltransferase (EC 2.4.2.7). Genes: apt (D2S45_05645, A0A0S3UK52)
  AMP + diphosphate = 5-phospho-alpha-D-ribose 1-diphosphate + adenine [RHEA:16609]

Pathway: AMP biosynthesis via salvage pathway (purine metabolism) in Prevotella intermedia.
